Organism: Actinidia chinensis
Source: MapMan bin assignment (PLAZA 5.0)

Component EAF1 (6):
Actinidia09479, Actinidia23721, Actinidia37601, Actinidia39759, Actinidia39762, Actinidia39765

Component TRA1 (1):
Actinidia17445

MapMan bin: Chromatin organisation > post-translational histone modification > histone acetylation > NuA4 histone acetyltransferase complex > assembly platform
Identifier: 12.3.1.1.2
Parent bin: Chromatin organisation > post-translational histone modification > histone acetylation > NuA4 histone acetyltransferase complex
Child terms with annotated genes: Chromatin organisation > post-translational histone modification > histone acetylation > NuA4 histone acetyltransferase complex > assembly platform > platform component EAF1 (6); Chromatin organisation > post-translational histone modification > histone acetylation > NuA4 histone acetyltransferase complex > assembly platform > assembly platform component TRA1 (1)
